Organism: Triticum turgidum
Source: MapMan bin assignment (PLAZA 5.0)

Genes assigned to this bin (2):
- TRITD4Bv1G124050
- TRITD4Av1G048780

MapMan bin: Nucleotide metabolism > purines > catabolism > S-allantoin synthase (TTL)
Identifier: 6.1.5.6
Parent bin: Nucleotide metabolism > purines > catabolism
